# Starch and sucrose metabolism - Chryseobacterium joostei
KEGG pathway cjt00500
Organism: Chryseobacterium joostei (Prokaryotes > Bacteria > Bacteroidota > Chryseobacterium)
Genes are placed on KEGG's reference pathway by orthology. The organism may not use every step.
Class: Metabolism > Carbohydrate metabolism

Glycogen biosynthesis, glucose-1P => glycogen/starch (module M00854, complete in this genome):
Step 1: D-Glucose 1-phosphate => UDP-glucose. Reaction R00289. No gene is listed for this step.
Step 2: UDP-glucose => Amylose. Reaction R00292. No gene is listed for this step.
Step 3: From the substrate of step 1: D-Glucose 1-phosphate => ADP-glucose. ATP + D-Glucose 1-phosphate <=> Diphosphate + ADP-glucose (R00948, EC 2.7.7.27). Catalysed by glucose-1-phosphate adenylyltransferase: EG359_04225.
Step 4: ADP-glucose => Amylose. ADP-glucose + Amylose <=> ADP + Amylose (R02421, EC 2.4.1.21). Catalysed by starch synthase: EG359_04235, EG359_19125.
Step 5: Amylose <=> Starch (R02110, EC 2.4.1.18). Catalysed by 1,4-alpha-glucan branching enzyme: glgB (EG359_04240).

Glycogen degradation, glycogen => glucose-6P (module M00855, partly present):
Step 1: Starch => D-Glucose 1-phosphate. Starch + Orthophosphate <=> Amylose + D-Glucose 1-phosphate (R02111, EC 2.4.1.1). Catalysed by glycogen phosphorylase: glgP (EG359_19055); 4-alpha-glucanotransferase: EG359_17580.
Step 2: D-Glucose 1-phosphate <=> D-Glucose 6-phosphate (R08639, EC 5.4.2.2). Catalysed by phosphoglucomutase: EG359_03800.

Further reactions:
- D-Glucose => D-Glucose 6-phosphate. ATP + D-Glucose <=> ADP + D-Glucose 6-phosphate (R00299, EC 2.7.1.2). Catalysed by glucokinase: EG359_21130; glucokinase: EG359_14140.
- alpha,alpha-Trehalose => D-Glucose. alpha,alpha-Trehalose + H2O <=> 2 D-Glucose (R00010, EC 3.2.1.28). Catalysed by alpha,alpha-trehalase: EG359_10755.
- D-Glucose 6-phosphate <=> D-Fructose 6-phosphate (R00771, EC 5.3.1.9). Catalysed by glucose-6-phosphate isomerase: EG359_13575.
- Cellobiose => D-Glucose. Cellobiose + H2O <=> 2 D-Glucose (R00306, EC 3.2.1.21). Catalysed by beta-glucosidase: bglX (EG359_05520), EG359_07440.
- Cellodextrin => Cellobiose + D-Glucose. Cellodextrin + (n-2) H2O <=> (n-2) D-Glucose + Cellobiose (R02887, EC 3.2.1.21). Catalysed by beta-glucosidase: bglX, EG359_07440.
- Starch => D-Glucose. Starch + H2O <=> D-Glucose + Starch (R01790, EC 3.2.1.3). Catalysed by glucan 1,4-alpha-glucosidase: EG359_00085.
- Starch <=> Dextrin + Maltose (R02112, EC 3.2.1.1). Catalysed by alpha-amylase: EG359_08560, EG359_10485, EG359_11810.
- Maltose => D-Glucose + Amylose. Amylose + n D-Glucose <=> n Maltose (R05196, EC 2.4.1.25). Catalysed by 4-alpha-glucanotransferase: EG359_17580.
- Dextrin => D-Glucose. Dextrin + H2O <=> D-Glucose + Dextrin (R01791, EC 3.2.1.3). Catalysed by glucan 1,4-alpha-glucosidase: EG359_00085.
- Maltodextrin => Maltose. Maltodextrin + H2O <=> Maltose (R11262, EC 3.2.1.1). Catalysed by alpha-amylase: EG359_08560, EG359_10485, EG359_11810.
- D-Fructose => D-Fructose 6-phosphate. ATP + D-Fructose <=> ADP + D-Fructose 6-phosphate (R00760, EC 2.7.1.4). Catalysed by fructokinase: EG359_04975.
- beta-D-Glucoside => D-Glucose. beta-D-Glucoside + H2O <=> D-Glucose + ROH (R03527, EC 3.2.1.21). Catalysed by beta-glucosidase: bglX, EG359_07440.

Modules complete in this genome:
- Glycogen biosynthesis, glucose-1P => glycogen/starch (M00854)
